Organism: Natronincola ferrireducens. Proteins placed by automatic annotation (unreviewed entries).

Sub-pathway: L-serine from 3-phospho-D-glycerate
Step 1 of 3: phosphoglycerate dehydrogenase (EC 1.1.1.95); 2-oxoglutarate reductase (EC 1.1.1.399). Genes: SAMN05660472_02298 (A0A1G9FZ03)
  (2R)-3-phosphoglycerate + NAD(+) = 3-phosphooxypyruvate + NADH + H(+) [RHEA:12641]
  (R)-2-hydroxyglutarate + NAD(+) = 2-oxoglutarate + NADH + H(+) [RHEA:49612]

Pathway: L-serine biosynthesis (amino-acid biosynthesis) in Natronincola ferrireducens.
